Transcription from mitochondrial promoters

Organism: Bos taurus
Source: Reactome R-BTA-75944; GO: mitochondrial transcription (GO:0006390)

Inferred computationally, by protein orthology, from the curated human pathway; names of forms and residue numbers follow that pathway's proteins.

Part of: Gene expression (Transcription)
Sub-pathways:
- Mitochondrial transcription initiation
- Mitochondrial transcription termination

References, PMID: 6185947, 1809353, 6883508, 3018722, 9242913, 7219536

Genes (sub-pathways included) (4): MTERF1, POLRMT, TFAM, TFB2M